Organism: Anthoceros agrestis
Source: MapMan bin assignment (PLAZA 5.0)

Genes assigned to this bin (2):
- AagrBONN_evm.TU.Sc2ySwM_228.5884
- AagrBONN_evm.TU.Sc2ySwM_228.5887

MapMan bin: RNA processing > RNA modification > N6-threonylcarbamoylation > KEOPS/EKC threonylcarbamoyl-AMP synthase complex > component PCC1
Identifier: 16.5.2.2.4
Parent bin: RNA processing > RNA modification > N6-threonylcarbamoylation > KEOPS/EKC threonylcarbamoyl-AMP synthase complex
